MapMan bin: RNA biosynthesis > transcriptional regulation > transcription factor (VOZ)
Species: Tarenaya hassleriana
Database: MapMan bin assignment (PLAZA 5.0)
Identifier: 15.5.34
Parent bin: RNA biosynthesis > transcriptional regulation

Genes assigned to this bin (3):
- THA.LOC104812623
- THA.LOC104820577
- THA.LOC104822232
